EMBL GEMs Desulfotomaculum thermocisternum DSM 10259: Cofactor and Prosthetic Group Biosynthesis
Organism: Desulfotomaculum thermocisternum DSM 10259
99 reactions and 69 genes.
The model file names no subsystems; reactions are grouped by the subsystem or pathway that their identifiers have in BiGG, VMH, KEGG or MetaCyc, so a group may be only a fragment of its pathway.

reaction | equation | compartment | EC | gene rule | PMID
4-aminobenzoate synthase | 4-amino-4-deoxychorismate -> 4-Aminobenzoate + H+ + Pyruvate | cytosol | 4.1.3.38 | WP_027357243.1 | -
Dihydropteroate synthase | 4-Aminobenzoate + 6-hydroxymethyl-dihydropterin pyrophosphate -> Dihydropteroate + Diphosphate | cytosol | 2.5.1.15 | WP_027356277.1 | -
Dihydrofolate synthase | ATP + Dihydropteroate + L-Glutamate -> ADP + 7,8-Dihydrofolate + H+ + Phosphate | cytosol | 6.3.2.17 | WP_027355702.1 | -
Dihydrofolate reductase | 7,8-Dihydrofolate + H+ + NADPH <-> NADP+ + 5,6,7,8-Tetrahydrofolate | cytosol | 1.5.1.3 | - | -
1-deoxy-D-xylulose 5-phosphate synthase | Glyceraldehyde 3-phosphate + H+ + Pyruvate -> CO2 + 1-deoxy-D-xylulose 5-phosphate | cytosol | 2.2.1.7 | WP_027356041.1 | -
1-deoxy-D-xylulose reductoisomerase | 1-deoxy-D-xylulose 5-phosphate + H+ + NADPH -> 2-C-methyl-D-erythritol 4-phosphate + NADP+ | cytosol | 1.1.1.267 | WP_027355457.1 | -
2-C-methyl-D-erythritol 4-phosphate cytidylyltransferase | 2-C-methyl-D-erythritol 4-phosphate + CTP + H+ -> 4-(cytidine 5'-diphospho)-2-C-methyl-D-erythritol + Diphosphate | cytosol | 2.7.7.60 | WP_084327182.1 | -
4-(cytidine 5'-diphospho)-2-C-methyl-D-erythritol kinase | 4-(cytidine 5'-diphospho)-2-C-methyl-D-erythritol + ATP -> 2-phospho-4-(cytidine 5'-diphospho)-2-C-methyl-D-erythritol + ADP + H+ | cytosol | 2.7.1.148 | WP_051617919.1 | -
2-C-methyl-D-erythritol 2,4-cyclodiphosphate synthase | 2-phospho-4-(cytidine 5'-diphospho)-2-C-methyl-D-erythritol -> 2-C-methyl-D-erythritol 2,4-cyclodiphosphate + CMP | cytosol | 4.6.1.12 | WP_084327182.1 | -
Thiazole phosphate synthesis | ATP + L-Cysteine + 1-deoxy-D-xylulose 5-phosphate + L-Tyrosine -> 4-Methyl-5-(2-phosphoethyl)-thiazole + L-Alanine + AMP + CO2 + H+ + H2O + Diphosphate + 4-Hydroxy-benzyl alcohol | cytosol | - | WP_027355355.1 | -
Thiamine-phosphate diphosphorylase | 2-Methyl-4-amino-5-hydroxymethylpyrimidine diphosphate + 4-Methyl-5-(2-phosphoethyl)-thiazole + H+ -> Diphosphate + Thiamin monophosphate | cytosol | 2.5.1.3 | WP_027357298.1 | -
Thiamine-phosphate kinase | ATP + Thiamin monophosphate -> ADP + Thiamine diphosphate | cytosol | 2.7.4.16 | WP_027357296.1 | -
Alanine transaminase | L-Alanine + Pyridoxal 5'-phosphate -> Pyridoxamine 5'-phosphate + Pyruvate | cytosol | - | - | -
Pyridoxamine 5'-phosphate oxidase | H2O + O2 + Pyridoxamine 5'-phosphate -> Hydrogen peroxide + Ammonium + Pyridoxal 5'-phosphate | cytosol | 1.4.3.5 | WP_027355645.1 | -
4-amino-2-methyl-5-phosphomethylpyrimidine synthetase | 5-amino-1-(5-phospho-D-ribosyl)imidazole + H2O + NAD+ -> 4-Amino-2-methyl-5-phosphomethylpyrimidine + 2 Formate + 3 H+ + NADH | cytosol | - | WP_027357297.1 | -
Phosphomethylpyrimidine kinase | 4-Amino-2-methyl-5-phosphomethylpyrimidine + ATP -> 2-Methyl-4-amino-5-hydroxymethylpyrimidine diphosphate + ADP | cytosol | 2.7.4.7 | - | -
Aspartate 1-decarboxylase | L-Aspartate + H+ -> Beta-Alanine + CO2 | cytosol | 4.1.1.15 | WP_027355822.1 | -
Pantothenate synthase | Beta-Alanine + ATP + (R)-Pantoate -> AMP + H+ + (R)-Pantothenate + Diphosphate | cytosol | 6.3.2.1 | WP_027355823.1 | -
Pantothenate kinase | ATP + (R)-Pantothenate -> D-4'-Phosphopantothenate + ADP + H+ | cytosol | 2.7.1.33 | WP_027357529.1 | -
L-aspartate oxidase | L-Aspartate + Ubiquinone-8 -> H+ + Iminoaspartate + Ubiquinol-8 | cytosol | - | WP_027355819.1 or WP_027356298.1 | -
Quinolinate synthase | Dihydroxyacetone phosphate + Iminoaspartate -> 2 H2O + Phosphate + Quinolinate | cytosol | 2.5.1.72 | WP_027355820.1 | -
Nicotinate-nucleotide diphosphorylase (carboxylating) | 2 H+ + 5-Phospho-alpha-D-ribose 1-diphosphate + Quinolinate -> CO2 + Nicotinate D-ribonucleotide + Diphosphate | cytosol | 2.4.2.19 | WP_027355818.1 | -
L-aspartate oxidase | L-Aspartate + Fumarate -> H+ + Iminoaspartate + Succinate | cytosol | 1.5.99 | WP_027355819.1 or WP_027356298.1 | -
L-aspartate oxidase | L-Aspartate + O2 -> H+ + Hydrogen peroxide + Iminoaspartate | cytosol | 1.4.3.16 | WP_027355819.1 or WP_027356298.1 | -
Biotin synthase (ala-L producing) | L-Cysteine + Dethiobiotin -> L-Alanine + Biotin + 2 H+ | cytosol | - | WP_084327228.1 | -
Biotin synthase | Dethiobiotin + 2 Sulfur <-> Biotin + Hydrogen sulfide | cytosol | 2.8.1.6 | WP_027355356.1 or WP_084327228.1 | -
Biotin synthase | S-Adenosyl-L-methionine + Dethiobiotin + Sulfur -> Biotin + 5'-Deoxyadenosine + H+ + L-Methionine | cytosol | 2.8.1.6 | WP_027356500.1 | -
5'-deoxyadenosine nuclosidase | 5'-Deoxyadenosine + H2O -> 5'-deoxyribose + Adenine | cytosol | - | - | -
Chorismate pyruvate lyase | Chorismate -> 4-Hydroxybenzoate + Pyruvate | cytosol | 4.1.3.40 | - | -
Hydroxybenzoate octaprenyltransferase | 4-Hydroxybenzoate + All-trans-Octaprenyl diphosphate -> 3-Octaprenyl-4-hydroxybenzoate + Diphosphate | cytosol | 2.5.1.39 | - | -
Octaprenyl-hydroxybenzoate decarboxylase | 3-Octaprenyl-4-hydroxybenzoate + H+ -> 2-Octaprenylphenol + CO2 | cytosol | 4.1.1.98 | WP_027356353.1 | -
2-Octaprenylphenol hydroxylase | 2-Octaprenylphenol + 0.5 O2 -> 2-Octaprenyl-6-hydroxyphenol | cytosol | - | WP_027356835.1 | -
Cyclic pyranopterin monophosphate synthase | GTP + H2O -> Cyclic pyranopterin monophosphate + Diphosphate | cytosol | 4.1.99.18 | WP_027355577.1 and WP_027355578.1 | -
Molybdopterin synthase | Cyclic pyranopterin monophosphate + Cu2+ + 2 MoaD Protein with thiocarboxylate -> 5 H+ + 2 MoaD Protein with carboxylate + Molybdopterin | cytosol | - | WP_027355576.1 and WP_027356620.1 | -
Molybdopterin synthase sulfurylase | ATP + H+ + MoaD Protein with carboxylate -> MoaD Protein with bound AMP + Diphosphate | cytosol | - | - | -
MoaD sulfuration (nadh, assumed) | IscS with bound sulfur + MoaD Protein with bound AMP + NADH -> AMP + IscS sulfur acceptor protein + MoaD Protein with thiocarboxylate + NAD+ | cytosol | - | WP_027356620.1 and WP_027357252.1 | -
ISC Cysteine desulfuration | L-Cysteine + IscS sulfur acceptor protein -> L-Alanine + IscS with bound sulfur | cytosol | - | WP_027357252.1 | -
ISC [2Fe-2S] regeneration | [2Fe-1S] desulfurated iron-sulfur cluster + IscS with bound sulfur + IscU scaffold protein -> 4 H+ + IscS sulfur acceptor protein + IscU with bound [2Fe-2S] cluster | cytosol | - | WP_027357251.1 and WP_027357252.1 | -
ISC [2Fe-2S] Transfer | 4 H+ + IscU with bound [2Fe-2S] cluster -> [2Fe-2S] iron-sulfur cluster + IscU scaffold protein | cytosol | - | WP_027357251.1 and WP_027357252.1 | -
Biotin synthase | [2Fe-2S] iron-sulfur cluster + S-Adenosyl-L-methionine + Dethiobiotin -> [2Fe-1S] desulfurated iron-sulfur cluster + Biotin + 5'-Deoxyadenosine + H+ + L-Methionine | cytosol | - | WP_027356500.1 | -
Molybdopterin adenylyltransferase | ATP + H+ + Molybdopterin -> Adenylated molybdopterin + Diphosphate | cytosol | 2.7.7.75 | WP_027356596.1 | -
Bis-molybdenum cofactor synthase | Molybdenum cofactor + Adenylated molybdopterin -> AMP + Bis-molybdenum cofactor + Cu2+ | cytosol | - | WP_027356614.1 | -
Bis-molybdopterin guanine dinucleotide synthase (single GDP) | Bis-molybdenum cofactor + GTP + H+ -> Bis-molybdopterin mono-guanine dinucleotide + Diphosphate | cytosol | - | WP_051618189.1 | -
Bis-molybdopterin guanine dinucleotide synthase | Bis-molybdopterin mono-guanine dinucleotide + GTP + H+ -> Bis-molybdopterin guanine dinucleotide + Diphosphate | cytosol | - | WP_051618189.1 | -
Molybdenum cofactor synthase | 2 H+ + Molybdate + Adenylated molybdopterin -> AMP + Cu2+ + H2O + Molybdenum cofactor | cytosol | - | WP_027356614.1 | -
3,4-Dihydroxy-2-butanone-4-phosphate synthase | D-Ribulose 5-phosphate -> 3,4-dihydroxy-2-butanone 4-phosphate + Formate + H+ | cytosol | 4.1.99.12 | WP_027356679.1 | -
Riboflavin synthase | 4-(1-D-Ribitylamino)-5-aminouracil + 3,4-dihydroxy-2-butanone 4-phosphate -> 6,7-Dimethyl-8-(1-D-ribityl)lumazine + 2 H2O + Phosphate | cytosol | 2.5.1.78 | WP_027356680.1 or (WP_027356678.1 and WP_027356680.1) | -
Riboflavin synthase | 2 6,7-Dimethyl-8-(1-D-ribityl)lumazine -> 4-(1-D-Ribitylamino)-5-aminouracil + Riboflavin | cytosol | 2.5.1.9 | WP_027356678.1 or (WP_027356678.1 and WP_027356680.1) | -
Riboflavin kinase | ATP + Riboflavin -> ADP + FMN + H+ | cytosol | 2.7.1.26 | WP_027355443.1 | -
FMN adenylyltransferase | ATP + FMN + H+ -> FAD + Diphosphate | cytosol | 2.7.7.2 | WP_027355443.1 | -
1-hydroxy-2-methyl-2-(E)-butenyl 4-diphosphate reductase (dmpp) | H+ + 1-hydroxy-2-methyl-2-(E)-butenyl 4-diphosphate + NADH -> Dimethylallyl diphosphate + H2O + NAD+ | cytosol | 1.17.1.2 | WP_027356821.1 | -
Dimethylallyltranstransferase | Dimethylallyl diphosphate + Isopentenyl diphosphate -> Geranyl diphosphate + Diphosphate | cytosol | 2.5.1.1 | WP_027356043.1 or WP_051617967.1 | -
Geranyltranstransferase | Geranyl diphosphate + Isopentenyl diphosphate -> Farnesyl diphosphate + Diphosphate | cytosol | 2.5.1.10 | WP_027356043.1 or WP_051617967.1 | -
Heme O synthase | Farnesyl diphosphate + H2O + Protoheme -> Heme O + Diphosphate | cytosol | 2.5.1.- | WP_027357270.1 | -
Octaprenyl pyrophosphate synthase | Farnesyl diphosphate + 5 Isopentenyl diphosphate -> All-trans-Octaprenyl diphosphate + 5 Diphosphate | cytosol | 2.5.1.90 | WP_051617967.1 | -
1,4-dihydroxy-2-naphthoate octaprenyltransferase | 1,4-Dihydroxy-2-naphthoate + All-trans-Octaprenyl diphosphate -> 2-Demethylmenaquinone 8 + CO2 + H+ + Diphosphate | cytosol | - | - | -
S-adenosylmethione:2-demethylmenaquinone methyltransferase | 2-Demethylmenaquinone 8 + S-Adenosyl-L-methionine -> S-Adenosyl-L-homocysteine + H+ + Menaquinone 8 | cytosol | - | WP_027357282.1 | -
L-aspartate oxidase | L-Aspartate + Menaquinone 8 -> H+ + Iminoaspartate + Menaquinol 8 | cytosol | - | WP_027355819.1 or WP_027356298.1 | -
Undecaprenyl diphosphate synthase | Farnesyl diphosphate + 8 Isopentenyl diphosphate -> 8 Diphosphate + Undecaprenyl diphosphate | cytosol | 2.5.1, 2.5.1.31, 2.5.1. | WP_027355460.1 | -
Glutathione oxidoreductase | Oxidized glutathione + H+ + NADPH <-> 2 Reduced glutathione + NADP+ | cytosol | 1.8.1.7 | - | -
GTP cyclohydrolase I | GTP + H2O -> 2-Amino-4-hydroxy-6-(erythro-1,2,3-trihydroxypropyl)dihydropteridine triphosphate + Formate + H+ | cytosol | 3.5.4.16 | WP_034635480.1 | -
Dihydroneopterin triphosphate pyrophosphatase | 2-Amino-4-hydroxy-6-(erythro-1,2,3-trihydroxypropyl)dihydropteridine triphosphate + H2O -> Dihydroneopterin monophosphate + H+ + Diphosphate | cytosol | 3.6.1.67 | WP_051618237.1 | -
Dihydroneopterin monophosphate dephosphorylase | Dihydroneopterin monophosphate + H2O -> Dihydroneopterin + Phosphate | cytosol | 3.6.1.- | WP_051618237.1 | -
Dihydroneopterin aldolase reversible | Dihydroneopterin <-> 6-hydroxymethyl dihydropterin + Glycolaldehyde | cytosol | 4.1.2.25 | WP_027355906.1 | -
6-hydroxymethyl-dihydropterin pyrophosphokinase | 6-hydroxymethyl dihydropterin + ATP -> 6-hydroxymethyl-dihydropterin pyrophosphate + AMP + H+ | cytosol | 2.7.6.3 | WP_027356279.1 | -
GTP cyclohydrolase II (25drapp) | GTP + 3 H2O -> 2,5-Diamino-6-(ribosylamino)-4-(3H)-pyrimidinone 5'-phosphate + Formate + 2 H+ + Diphosphate | cytosol | 3.5.4.25 | WP_027356679.1 | -
Diaminohydroxyphosphoribosylaminopryrimidine deaminase (25drapp) | 2,5-Diamino-6-(ribosylamino)-4-(3H)-pyrimidinone 5'-phosphate + H+ + H2O -> 5-Amino-6-(5'-phosphoribosylamino)uracil + Ammonium | cytosol | 3.5.4.26 | WP_034634793.1 | -
5-amino-6-(5-phosphoribosylamino)uracil reductase | 5-Amino-6-(5'-phosphoribosylamino)uracil + H+ + NADPH -> 5-Amino-6-(5'-phosphoribitylamino)uracil + NADP+ | cytosol | 1.1.1.193 | WP_034634793.1 | -
Pyrimidine phosphatase | 5-Amino-6-(5'-phosphoribitylamino)uracil + H2O -> 4-(1-D-Ribitylamino)-5-aminouracil + Phosphate | cytosol | 3.1.3.- | - | -
GTP diphosphokinase | ATP + GTP -> AMP + Guanosine 3'-diphosphate 5'-triphosphate + H+ | cytosol | 2.7.6.5 | WP_034635503.1 | -
Guanosine 3'-diphosphate 5'-triphosphate 3'-diphosphatase | Guanosine 3'-diphosphate 5'-triphosphate + H2O -> GTP + Diphosphate | cytosol | 3.1.7.2 | - | -
1-hydroxy-2-methyl-2-(E)-butenyl 4-diphosphate reductase (ipdp) | H+ + 1-hydroxy-2-methyl-2-(E)-butenyl 4-diphosphate + NADH -> H2O + Isopentenyl diphosphate + NAD+ | cytosol | 1.17.1.2 | WP_027356821.1 | -
3-methyl-2-oxobutanoate hydroxymethyltransferase | 3-Methyl-2-oxobutanoate + H2O + 5,10-Methylenetetrahydrofolate -> 2-Dehydropantoate + 5,6,7,8-Tetrahydrofolate | cytosol | 2.1.2.11 | WP_027355824.1 | -
2-dehydropantoate 2-reductase | 2-Dehydropantoate + H+ + NADPH -> NADP+ + (R)-Pantoate | cytosol | 1.1.1.169 | WP_027356890.1 | -
NAD diphosphatase | H2O + NAD+ -> AMP + 2 H+ + NMN | cytosol | 3.6.1.9 | WP_027356398.1 | -
NAD kinase | ATP + NAD+ -> ADP + H+ + NADP+ | cytosol | 2.7.1.23 | WP_027356039.1 | -
NAD nucleosidase | H2O + NAD+ -> ADPribose + H+ + Nicotinamide | cytosol | 3.5.1.- | - | -
Nicotinamidase | H2O + Nicotinamide -> Nicotinate + Ammonium | cytosol | 3.5.1.19 | WP_027357036.1 | -
NAD synthase (nh3) | ATP + Deamino-NAD+ + Ammonium -> AMP + H+ + NAD+ + Diphosphate | cytosol | 6.3.1.5 | WP_027357151.1 | -
Phosphopantothenoylcysteine decarboxylase | N-((R)-4-Phosphopantothenoyl)-L-cysteine + H+ -> CO2 + Pantetheine 4'-phosphate | cytosol | 4.1.1.36 | WP_027356490.1 | -
Pantetheine-phosphate adenylyltransferase | ATP + H+ + Pantetheine 4'-phosphate -> Dephospho-CoA + Diphosphate | cytosol | 2.7.7.3 | WP_027356687.1 | -
Dephospho-CoA kinase | ATP + Dephospho-CoA -> ADP + CoA + H+ | cytosol | 2.7.1.24 | WP_051618120.1 | -
4-Hydroxy-L-threonine kinase | 4-Hydroxy-L-threonine + ATP -> ADP + H+ + O-Phospho-4-hydroxy-L-threonine | cytosol | 2.7.1 | - | -
4-Hydroxy-L-threonine synthase | H2O + O-Phospho-4-hydroxy-L-threonine -> 4-Hydroxy-L-threonine + Phosphate | cytosol | 4.2.3.1 | WP_027355635.1 | -
Coproporphyrinogen oxidase (O2 required) | Coproporphyrinogen III + 2 H+ + O2 -> 2 CO2 + 2 H2O + Protoporphyrinogen IX | cytosol | 1.3.3.3 | WP_027357412.1 | -
Protoporphyrinogen oxidase (aerobic) | 1.5 O2 + Protoporphyrinogen IX -> 3 H2O + Protoporphyrin | cytosol | 1.3.3.4 | WP_084327051.1 | -
Ferrochelatase | Fe2+ + Protoporphyrin -> 2 H+ + Protoheme | cytosol | 4.99.1.1 | - | -
Glutamate-1-semialdehyde aminotransferase | L-Glutamate 1-semialdehyde <-> 5-Amino-4-oxopentanoate | cytosol | 5.4.3.8 | WP_027356307.1 | -
Porphobilinogen synthase | 2 5-Amino-4-oxopentanoate -> H+ + 2 H2O + Porphobilinogen | cytosol | 4.2.1.24 | WP_027356311.1 | -
Hydroxymethylbilane synthase | H2O + 4 Porphobilinogen -> Hydroxymethylbilane + 4 Ammonium | cytosol | 4.3.1.8 | WP_027356314.1 | -
Uroporphyrinogen-III synthase | Hydroxymethylbilane -> H2O + Uroporphyrinogen III | cytosol | 4.2.1.75 | WP_027356313.1 | -
Uroporphyrinogen methyltransferase | 2 S-Adenosyl-L-methionine + Uroporphyrinogen III -> 2 S-Adenosyl-L-homocysteine + Dihydrosirohydrochlorin + H+ | cytosol | 2.1.1.107 | WP_027356313.1 | -
Sirohydrochlorin dehydrogenase (NAD) | Dihydrosirohydrochlorin + NAD+ -> H+ + NADH + Sirohydrochlorin | cytosol | 1.3.1.76 | WP_027356316.1 | -
Sirohydrochlorin ferrochelatase | Fe2+ + Sirohydrochlorin -> 3 H+ + Siroheme | cytosol | 4.99.1.4 | WP_027356316.1 | -
Uroporphyrinogen decarboxylase (uroporphyrinogen III) | 4 H+ + Uroporphyrinogen III -> 4 CO2 + Coproporphyrinogen III | cytosol | 4.1.1.37 | - | -
Glutamyl-tRNA reductase | L-Glutamyl-tRNA(Glu) + H+ + NADPH -> L-Glutamate 1-semialdehyde + NADP+ + TRNA (Glu) | cytosol | 1.2.1.70 | WP_027356315.1 | -
Glutamyl-tRNA synthetase | ATP + L-Glutamate + TRNA (Glu) -> AMP + L-Glutamyl-tRNA(Glu) + Diphosphate | cytosol | 6.1.1.24 | WP_027356984.1 | -
Pyridoxine 5-phosphate phosphatase | H2O + Pyridoxine 5'-phosphate -> Phosphate + Pyridoxine | cytosol | 3.1.3.74 | WP_027356741.1 | -
Pyridoxine kinase | ATP + Pyridoxine -> ADP + H+ + Pyridoxine 5'-phosphate | cytosol | 2.7.1.35 | - | -